Organism: Candidatus Rickettsiella viridis. Proteins placed by automatic annotation (unreviewed entries).

Sub-pathway: KDO(2)-lipid A from CMP-3-deoxy-D-manno-octulosonate and lipid IV(A)
Step 3 of 4: Kdo2-lipid IVA acyltransferase (EC 2.3.1.241). Genes: htrB (RVIR1_13520, A0A2Z5UWB4)
  an alpha-Kdo-(2->4)-alpha-Kdo-(2->6)-lipid IVA + a fatty acyl-[ACP] = an alpha-Kdo-(2->4)-alpha-Kdo-(2->6)-(acyl)-lipid IVA + holo-[ACP] [RHEA:69396]

Not placed at a step:
Other members. Genes: acpP (RVIR1_07540, A0A2Z5UW80)

Pathway: KDO(2)-lipid A biosynthesis (glycolipid biosynthesis) in Candidatus Rickettsiella viridis.
